A KEGG organism pathway
Organism: Promethearchaeum syntrophicum (Prokaryotes > Archaea > Promethearchaeota > Promethearchaeum)
The steps and any description are KEGG's general ones. This genome's genes are matched to them by orthology.

## Reactions
- UDP-glucose <=> UDP-glucuronate. UDP-glucose + H2O + 2 NAD+ <=> UDP-glucuronate + 2 NADH + 2 H+ (R00286, EC 1.1.1.22). Catalysed by UDPglucose 6-dehydrogenase: aglM (DSAG12_01705).
- beta-D-Glucuronoside => D-Glucuronate. H2O + beta-D-Glucuronoside <=> D-Glucuronate + Alcohol (R01478, EC 3.2.1.31). Catalysed by beta-glucuronidase: DSAG12_02537.
- D-Xylulose <=> D-Xylulose 5-phosphate. ATP + D-Xylulose <=> ADP + D-Xylulose 5-phosphate (R01639, EC 2.7.1.17). Catalysed by xylulokinase: glpK_3 (DSAG12_02612), glpK_4 (DSAG12_02973).
- D-Ribulose 5-phosphate <=> D-Xylulose 5-phosphate (R01529, EC 5.1.3.1). Catalysed by ribulose-phosphate 3-epimerase: rpe (DSAG12_01822).
- D-Ribulose 1-phosphate <=> Glycerone phosphate + Glycolaldehyde (R12696, EC 4.1.2.17). Catalysed by L-fuculose-phosphate aldolase: fucA (DSAG12_03503).

Name of this pathway: Pentose and glucuronate interconversions - Promethearchaeum syntrophicum
KEGG pathway psyt00040
Class: Metabolism > Carbohydrate metabolism
